Organism: Selaginella moellendorffii
Source: MapMan bin assignment (PLAZA 5.0)

Genes assigned to this bin (1):
- SMO203G0017

MapMan bin: Protein modification > phosphorylation > CMGC protein kinase superfamily > CDK protein kinase families > protein kinase (CDKE/CDK8)
Identifier: 18.4.3.1.5
Parent bin: Protein modification > phosphorylation > CMGC protein kinase superfamily > CDK protein kinase families
